Organism: Populus trichocarpa

Inferred computationally, by protein orthology, from the curated rice pathway; names of forms and residue numbers follow that pathway's proteins.

Steps in order:

Step 1: homoserine kinase
Inputs: homoserine + ATP
Outputs: O-phospho-L-homoserine + ADP
Compartment: plastid stroma
Catalysed by: Homologues of GHMP kinases ATP-binding protein (LOC_OS02G58510.1) [cytosol], homoserine kinase activity (EC 2.7.1.39)
Where:
  homoserine = L-homoserine
  Homologues of GHMP kinases ATP-binding protein (LOC_OS02G58510.1) = any of LOC18098158, LOC112328620
Follows, from another pathway: homoserine dehydrogenase
Next: step 2

Step 2: threonine synthase
Inputs: O-phospho-L-homoserine + H2O
Outputs: Pi + L-Thr
Compartment: cytosol
Catalysed by: Homologues of threonine synthase (LOC_OS01G49890.1), threonine synthase activity (EC 4.2.3.1)
Where:
  L-Thr = L-threonine zwitterion
  Homologues of threonine synthase (LOC_OS01G49890.1) = any of LOC18094846, LOC18096715

Members (4): LOC112328620, LOC18094846, LOC18096715, LOC18098158

Name of the pathway: Threonine biosynthesis from homoserine
Plant Reactome R-PTI-1119262; GO: L-threonine biosynthetic process (GO:0009088)

Part of: Amino acid biosynthesis